NAD Metabolism in Afipia broomeae ATCC 49717
Subsystem of EMBL GEMs Afipia broomeae ATCC 49717, a genome-scale metabolic model of Afipia broomeae ATCC 49717. It holds 4 reactions and 5 genes.
The model file names no subsystems; reactions are grouped by the subsystem or pathway that their identifiers have in BiGG, VMH, KEGG or MetaCyc, so a group may be only a fragment of its pathway.

reaction | equation | compartment | EC | gene rule | PMID
NADS2: Nicotinate-mononucleotide adenylyltransferase | ATP + Deamino-NAD+ + L-Glutamine + H2O => AMP + L-Glutamate + H+ + NAD+ + Diphosphate | cytosol | 6.3.5.1 | WP_006020022.1 | -
NMNHYD: Nicotinamide ribonucleotide phosphohydrolase | H2O + NMN => Phosphate + N Ribosylnicotinamide C11H15N2O5 | cytosol | 3.1.3.5 | WP_006019589.1 or WP_006019933.1 or WP_006019993.1 or WP_006023225.1 | -
NICRNS: Nicotinate D-ribonucleotide synthase (ATP) | ATP + Nicotinate D-ribonucleoside => ADP + H+ + Nicotinate D-ribonucleotide | cytosol | 2.7.1.173 | WP_006019589.1 or WP_006019933.1 or WP_006019993.1 or WP_006023225.1 | -
NT5C: 5'-nucleotidase | H2O + Nicotinate D-ribonucleotide => Phosphate + Nicotinate D-ribonucleoside | cytosol | 3.1.3.5 | - | -

Genes: WP_006020022.1, WP_006019589.1, WP_006019933.1, WP_006019993.1, WP_006023225.1